# Lysine biosynthesis - Bradyrhizobium guangzhouense
KEGG pathway bgz00300
Organism: Bradyrhizobium guangzhouense (Prokaryotes > Bacteria > Alphaproteobacteria > Bradyrhizobium)
Genes are placed on KEGG's reference pathway by orthology. The organism may not use every step.
Only part of this genome's gene assignments is listed here.
Class: Metabolism > Amino acid metabolism

Lysine biosynthesis, succinyl-DAP pathway, aspartate => lysine (module M00016, complete in this genome)
1. L-Aspartate => 4-Phospho-L-aspartate. ATP + L-Aspartate <=> ADP + 4-Phospho-L-aspartate (R00480, EC 2.7.2.4). Catalysed by aspartate kinase: XH91_03765, XH91_36130.
2. 4-Phospho-L-aspartate => L-Aspartate 4-semialdehyde. L-Aspartate 4-semialdehyde + Orthophosphate + NADP+ <=> 4-Phospho-L-aspartate + NADPH + H+ (R02291, EC 1.2.1.11). Catalysed by aspartate-semialdehyde dehydrogenase: XH91_02060, XH91_17370.
3. L-Aspartate 4-semialdehyde => (2S,4S)-4-Hydroxy-2,3,4,5-tetrahydrodipicolinate. L-Aspartate 4-semialdehyde + Pyruvate <=> (2S,4S)-4-Hydroxy-2,3,4,5-tetrahydrodipicolinate + H2O (R10147, EC 4.3.3.7). Catalysed by 4-hydroxy-tetrahydrodipicolinate synthase: XH91_05040, dapA (XH91_08200), XH91_14860, XH91_15695, XH91_15980, XH91_16595, XH91_21125, XH91_29075, XH91_29490.
4. (2S,4S)-4-Hydroxy-2,3,4,5-tetrahydrodipicolinate => 2,3,4,5-Tetrahydrodipicolinate. 2,3,4,5-Tetrahydrodipicolinate + NAD+ + H2O <=> (2S,4S)-4-Hydroxy-2,3,4,5-tetrahydrodipicolinate + NADH + H+ (R04198, EC 1.17.1.8). Catalysed by 4-hydroxy-tetrahydrodipicolinate reductase: XH91_00840. Alternatively: 2,3,4,5-Tetrahydrodipicolinate + NADP+ + H2O <=> (2S,4S)-4-Hydroxy-2,3,4,5-tetrahydrodipicolinate + NADPH + H+ (R04199, EC 1.17.1.8). Catalysed by 4-hydroxy-tetrahydrodipicolinate reductase: XH91_00840.
5. 2,3,4,5-Tetrahydrodipicolinate => N-Succinyl-2-L-amino-6-oxoheptanedioate. Succinyl-CoA + 2,3,4,5-Tetrahydrodipicolinate + H2O <=> CoA + N-Succinyl-2-L-amino-6-oxoheptanedioate (R04365, EC 2.3.1.117). Catalysed by 2,3,4,5-tetrahydropyridine-2,6-dicarboxylate N-succinyltransferase: dapD (XH91_04850).
6. N-Succinyl-2-L-amino-6-oxoheptanedioate <=> N-Succinyl-LL-2,6-diaminoheptanedioate. N-Succinyl-LL-2,6-diaminoheptanedioate + 2-Oxoglutarate <=> N-Succinyl-2-L-amino-6-oxoheptanedioate + L-Glutamate (R04475, EC 2.6.1.17). Catalysed by acetylornithine/N-succinyldiaminopimelate aminotransferase: XH91_17700, XH91_32950; N-succinyldiaminopimelate aminotransferase: XH91_01370, XH91_21495.
7. N-Succinyl-LL-2,6-diaminoheptanedioate => LL-2,6-Diaminoheptanedioate. N-Succinyl-LL-2,6-diaminoheptanedioate + H2O <=> Succinate + LL-2,6-Diaminoheptanedioate (R02734, EC 3.5.1.18). Catalysed by succinyl-diaminopimelate desuccinylase: XH91_04840.
8. LL-2,6-Diaminoheptanedioate <=> meso-2,6-Diaminoheptanedioate (R02735, EC 5.1.1.7). Catalysed by diaminopimelate epimerase: XH91_02190.
9. meso-2,6-Diaminoheptanedioate => L-Lysine. meso-2,6-Diaminoheptanedioate <=> L-Lysine + CO2 (R00451, EC 4.1.1.20). Catalysed by diaminopimelate decarboxylase: lysA (XH91_31435).

Further reactions
- meso-2,6-Diaminoheptanedioate => UDP-N-acetylmuramoyl-L-alanyl-gamma-D-glutamyl-meso-2,6-diaminopimelate. ATP + UDP-N-acetylmuramoyl-L-alanyl-D-glutamate + meso-2,6-Diaminoheptanedioate <=> ADP + Orthophosphate + UDP-N-acetylmuramoyl-L-alanyl-gamma-D-glutamyl-meso-2,6-diaminopimelate (R02788, EC 6.3.2.13). Catalysed by UDP-N-acetylmuramoyl-L-alanyl-D-glutamate--2,6-diaminopimelate ligase: XH91_09095.
- UDP-N-acetylmuramoyl-L-alanyl-gamma-D-glutamyl-meso-2,6-diaminopimelate => UDP-N-acetylmuramoyl-L-alanyl-D-glutamyl-6-carboxy-L-lysyl-D-alanyl-D-alanine. ATP + UDP-N-acetylmuramoyl-L-alanyl-gamma-D-glutamyl-meso-2,6-diaminopimelate + D-Alanyl-D-alanine <=> ADP + Orthophosphate + UDP-N-acetylmuramoyl-L-alanyl-D-glutamyl-6-carboxy-L-lysyl-D-alanyl-D-alanine (R04617, EC 6.3.2.10). Catalysed by UDP-N-acetylmuramoyl-tripeptide--D-alanyl-D-alanine ligase: XH91_09100.
- L-Homoserine <=> L-Aspartate 4-semialdehyde. L-Homoserine + NAD+ <=> L-Aspartate 4-semialdehyde + NADH + H+ (R01773, EC 1.1.1.3). Catalysed by homoserine dehydrogenase: XH91_19175.
- L-Homoserine <=> L-Aspartate 4-semialdehyde. L-Homoserine + NADP+ <=> L-Aspartate 4-semialdehyde + NADPH + H+ (R01775, EC 1.1.1.3). Catalysed by homoserine dehydrogenase: XH91_19175.

Modules complete in this genome
- Lysine biosynthesis, succinyl-DAP pathway, aspartate => lysine (M00016)
